Nucleotide excision repair - Polaribacter vadi
KEGG pathway pob03420
Organism: Polaribacter vadi (Prokaryotes > Bacteria > Bacteroidota > Polaribacter)
The steps and any description are KEGG's general ones. This genome's genes are matched to them by orthology.
Class: Genetic Information Processing > Replication and repair

Genes
LPB03_13335: transcription-repair coupling factor [K03723; EC 5.6.2.4]
LPB03_02740: excinuclease ABC subunit A [K03701]
LPB03_05255: excinuclease ABC subunit A [K03701]
LPB03_03940: excinuclease ABC subunit B [K03702]
LPB03_12990: excinuclease ABC subunit C [K03703]
LPB03_02575: ATP-dependent DNA helicase [K03657; EC 5.6.2.4]
LPB03_12495: DNA polymerase I [K02335; EC 2.7.7.7]
LPB03_00075: DNA ligase (NAD(+)) LigA [K01972; EC 6.5.1.2]
